L-phenylalanine biosynthesis in Pontibacter qinzhouensis

Class: Amino-acid biosynthesis. Proteins placed by automatic annotation (unreviewed entries).

Sub-pathway: phenylpyruvate from prephenate
Step 1 of 1: prephenate dehydratase (EC 4.2.1.51). Genes: FVR03_07915 (A0A5C8KC47)
  prephenate + H(+) = 3-phenylpyruvate + CO2 + H2O [RHEA:21648]
